AMP biosynthesis via salvage pathway in Galbitalea soli

Class: Purine metabolism. Proteins placed by automatic annotation (unreviewed entries).

Sub-pathway: AMP from ADP
Step 1 of 1: adenylate kinase (EC 2.7.4.3). Genes: adk (G3T37_07690, A0A7C9TQD9)
  AMP + ATP = 2 ADP [RHEA:12973]

Sub-pathway: AMP from adenine
Step 1 of 1: adenine phosphoribosyltransferase (EC 2.4.2.7). Genes: apt (G3T37_04840, A0A7C9TPD4)
  AMP + diphosphate = 5-phospho-alpha-D-ribose 1-diphosphate + adenine [RHEA:16609]
